Pathway: Proximal tubule bicarbonate reclamation - Cricetulus griseus (Chinese hamster)
KEGG pathway cge04964
Organism: Cricetulus griseus (Chinese hamster) (Eukaryotes > Animals > Mammals > Rodents)
The steps and any description are KEGG's general ones. This genome's genes are matched to them by orthology.
Class: Organismal Systems > Excretory system

One of the major tasks of the renal proximal tubule (PT) is to secrete acid into the tubule lumen, thereby reabsorbing approximately 80% of the filtered bicarbonate (HCO3(-)), as well as generating "new HCO3(-)" for regulating blood pH. In the tubular lumen, filtered HCO3(-) combines with H(+) in a reaction catalyzed by CA IV. The CO2 thus produced rapidly diffuses into the tubular cells and is combined with water to produce intracellular H(+) and HCO3(-), catalyzed by soluble cytoplasmic CA II. HCO3(-) is then cotransported with Na(+) into blood via the NBC-1. The intracellular H(+) produced by CA II is secreted into the tubular lumen predominantly via the NHE-3. The PT creates the "new HCO3(-)" by taking glutamine and metabolizing it to two molecules each of NH4(+) and HCO3(-). The NH4(+) is excreted into the tubular lumen, and the HCO3(-) , which is "new HCO3(-) ," is returned to the blood, where it replaces the HCO3(-) lost earlier in the titration of nonvolatile acids.

Genes:
Mdh1 (100764352): malate dehydrogenase, cytoplasmic [K00025; EC 1.1.1.37]
Glud1 (100759948): glutamate dehydrogenase 1, mitochondrial isoform X2 [K00261; EC 1.4.1.3]
Gls (100689202): LOW QUALITY PROTEIN: glutaminase kidney isoform, mitochondrial isoform X4 [K01425; EC 3.5.1.2]
Gls2 (100774486): glutaminase liver isoform, mitochondrial isoform X3 [K01425; EC 3.5.1.2]
Fxyd2 (100771061): sodium/potassium-transporting ATPase subunit gamma [K01538]
Atp1a3 (100758209): LOW QUALITY PROTEIN: sodium/potassium-transporting ATPase subunit alpha-3 isoform X2 [K01539; EC 7.2.2.13]
Atp1a4 (100763191): sodium/potassium-transporting ATPase subunit alpha-4 [K01539; EC 7.2.2.13]
Atp1a2 (100763478): sodium/potassium-transporting ATPase subunit alpha-2 [K01539; EC 7.2.2.13]
Atp1a1 (100771378): sodium/potassium-transporting ATPase subunit alpha-1 isoform X2 [K01539; EC 7.2.2.13]
Atp1b2 (100757379): sodium/potassium-transporting ATPase subunit beta-2 isoform X2 [K01540]
Atp1b1 (100760718): sodium/potassium-transporting ATPase subunit beta-1 [K01540]
Atp1b4 (100762833): protein ATP1B4 isoform X3 [K01540]
Atp1b3 (100765669): sodium/potassium-transporting ATPase subunit beta-3 isoform X2 [K01540]
Pck1 (100758749): phosphoenolpyruvate carboxykinase, cytosolic [GTP] [K01596; EC 4.1.1.32]
Pck2 (100762618): phosphoenolpyruvate carboxykinase [GTP], mitochondrial [K01596; EC 4.1.1.32]
Aqp1 (100773231): aquaporin-1 [K09864]
Slc9a3 (100755928): sodium/hydrogen exchanger 3 isoform X2 [K12040]
100763623: electrogenic sodium bicarbonate cotransporter 1 isoform X2 [K13575]
Slc38a3 (100754504): sodium-coupled neutral amino acid transporter 3 [K13576]
Slc25a10 (100766192): mitochondrial dicarboxylate carrier [K13577]
Ca2 (100774844): carbonic anhydrase 2 isoform X2 [K18245; EC 4.2.1.1]
Ca4 (100760390): carbonic anhydrase 4 [K18246; EC 4.2.1.1]
